One subsystem of Gut microbiome atlas model msp_0851, a genome-scale metabolic model of unclassified Clostridiales Family XIII. Incertae Sedis (metagenomic species pangenome msp_0851): 5 reactions.
The model file names no subsystems; reactions are grouped by the subsystem or pathway that their identifiers have in BiGG, VMH, KEGG or MetaCyc, so a group may be only a fragment of its pathway.

- H2O + CELB → 2 beta-D-Glucose in the cytosol. beta-D-Glucoside glucohydrolase (EC 3.2.1.21), no gene assigned.
- H2O + CELB → 2 D-Glucose in the cytosol. 1,4-beta-D-Glucan glucohydrolase (EC 3.2.1.74, 3.2.1.21), no gene assigned.
- ATP + Glucose-1-phosphate ⇌ PPi + ADPglucose in the cytosol. ATP:alpha-D-glucose-1-phosphate adenyltransferase (EC 2.7.7.27), no gene assigned.
- beta-D-Glucose 1-phosphate ⇌ beta-D-Glucose 6-phosphate in the cytosol. beta-D-Glucose 1-phosphate 1,6-phosphomutase (EC 5.4.2.6), no gene assigned.
- H2O + D-Glucoside → D-Glucose + ROH in the cytosol. D-Glucoside glucohydrolase (EC 3.2.1.21), no gene assigned.

Subsystem: Starch and sucrose metabolism